EMBL GEMs Streptomyces lydicus 103: Glycolysis / Gluconeogenesis
Organism: Streptomyces lydicus 103
17 reactions and 30 genes.
The model file names no subsystems; reactions are grouped by the subsystem or pathway that their identifiers have in BiGG, VMH, KEGG or MetaCyc, so a group may be only a fragment of its pathway.

- Ethanol + Nicotinamide adenine dinucleotide phosphate <-> Acetaldehyde + H+ + Nicotinamide adenine dinucleotide phosphate - reduced in the cytosol. Alcohol dehydrogenase (ethanol, NADP) (EC 1.1.1.1, 1.1.1.184, 1.1.1.2), encoded by WP_069569548.1 or WP_069574391.1 or WP_099055541.1.
- D-Glycerate 2-phosphate <-> H2O + Phosphoenolpyruvate in the cytosol. Enolase (EC 4.2.1.11), encoded by eno [WP_033266550_1].
- ADP + H+ + Phosphoenolpyruvate -> ATP + Pyruvate in the cytosol. Pyruvate kinase (EC 2.7.1.40), encoded by WP_069567873.1 or WP_069568253.1.
- L-Lactate + Nicotinamide adenine dinucleotide <-> H+ + Nicotinamide adenine dinucleotide - reduced + Pyruvate in the cytosol. L-lactate dehydrogenase (EC 1.1.1.27), encoded by WP_069570691.1.
- ATP + H2O + Pyruvate -> AMP + 2 H+ + Phosphoenolpyruvate + Phosphate in the cytosol. Phosphoenolpyruvate synthase (EC 2.7.9.2), encoded by WP_069570133.1.
- D-Fructose 1,6-bisphosphate <-> Dihydroxyacetone phosphate + Glyceraldehyde 3-phosphate in the cytosol. Fructose-bisphosphate aldolase (EC 4.1.2.13), encoded by WP_069566906.1 or WP_069570991.1.
- Dihydroxyacetone phosphate <-> Glyceraldehyde 3-phosphate in the cytosol. Triose-phosphate isomerase (EC 5.3.1.1), encoded by WP_069568301.1 or WP_069573571.1.
- Glyceraldehyde 3-phosphate + Nicotinamide adenine dinucleotide + Phosphate <-> 3-Phospho-D-glyceroyl phosphate + H+ + Nicotinamide adenine dinucleotide - reduced in the cytosol. Glyceraldehyde-3-phosphate dehydrogenase (EC 1.2.1.59), encoded by WP_069568300.1 or WP_069571479.1.
- 3-Phospho-D-glycerate + ATP <-> 3-Phospho-D-glyceroyl phosphate + ADP in the cytosol. Phosphoglycerate kinase (EC 2.7.2.3), encoded by WP_069568301.1.
- D-Fructose 1,6-bisphosphate + H2O -> D-Fructose 6-phosphate + Phosphate in the cytosol. Fructose-bisphosphatase (EC 3.1.3.11), encoded by WP_069572067.1 or WP_069572189.1.
- D-Glucose 6-phosphate <-> D-Fructose 6-phosphate in the cytosol. Glucose-6-phosphate isomerase (EC 5.3.1.9), encoded by WP_069573572.1.
- Nicotinamide adenine dinucleotide + Dihydrolipolprotein -> H+ + Nicotinamide adenine dinucleotide - reduced + Lipoylprotein in the cytosol. Glycine-cleavage complex (EC 1.8.1.4), encoded by WP_069567508.1 and WP_069572285.1.
- ATP + D-Glucose -> ADP + D-Glucose 6-phosphate + H+ in the cytosol. Hexokinase (D-glucose:ATP) (EC 2.7.1.2), encoded by BXT88_RS30340 [WP_033271329_1] or WP_069568148.1 or WP_069568965.1 or WP_069571387.1.
- GTP + Oxaloacetate -> CO2 + GDP + Phosphoenolpyruvate in the cytosol. PEPCK re (EC 4.1.1.32), encoded by WP_069572242.1.
- D-Glycerate 2-phosphate <-> 3-Phospho-D-glycerate in the cytosol. Phosphoglycerate mutase (EC 5.4.2.12), encoded by WP_069568218.1 or WP_069570855.1 or WP_069572528.1 or WP_069573461.1.
- Glycogen -> Branching glycogen in the cytosol. 1,4-alpha-glucan branching enzyme (glycogen -> bglycogen) (EC 2.4.1.18), encoded by WP_069574211.1.
- Branching glycogen -> Glycogen in the cytosol. Glycogen debranching enzyme (bglycogen -> glycogen) (EC 2.4.1.18), encoded by WP_069569706.1.

Genes: WP_069569548.1, WP_069574391.1, WP_099055541.1, eno, WP_069566906.1, WP_069570991.1, WP_069572067.1, WP_069572189.1, WP_069568300.1, WP_069571479.1, WP_069567508.1, WP_069572285.1, WP_069574211.1, WP_069569706.1, BXT88_RS30340, WP_069568148.1, WP_069568965.1, WP_069571387.1, WP_069570691.1, WP_069572242.1, WP_069573572.1, WP_069568301.1, WP_069568218.1, WP_069570855.1, WP_069572528.1, WP_069573461.1, WP_069570133.1, WP_069567873.1, WP_069568253.1, WP_069573571.1